ALA oxylipin metabolism
Organism: Sus scrofa. WikiPathways WP5136.
This pathway was inferred from Homo sapiens pathway WP5136.gpml (WP5136_r140845) with a 100.0% conversion rate.
Classified as: classic metabolic pathway; lipid metabolic pathway

Alpha-linolenic acid (ALA) oxylipin metabolism by ALOX5, ALOX15, and cytochrome P450

Steps of the pathway:
- α-Linolenic acid is converted to 9(10)-EpODE (catalysed by cytochrome P450)
- α-Linolenic acid is converted to 12(13)-EpODE (catalysed by cytochrome P450)
- α-Linolenic acid is converted to 15(16)-EpODE (catalysed by cytochrome P450)
- α-Linolenic acid is converted to 9(S)-HpOTrE (catalysed by ALOX5)
- α-Linolenic acid is converted to 13-HpOTrE (catalysed by ALOX15)
- 9(10)-EpODE is converted to 9,10-DiHODE (catalysed by EPHX2)
- 12(13)-EpODE is converted to 12,13-DiHODE (catalysed by EPHX2)
- 15(16)-EpODE is converted to 15,16-DiHODE (catalysed by EPHX2)
- 9(S)-HpOTrE is converted to 9-HOTrE
- 9-HOTrE is converted to 9-OxoOTrE
- 9-HOTrE is converted to 9,16-DiHOTrE
- 13-HpOTrE is converted to 13-HOTrE
- 13-HOTrE is converted to 13-OxoOTrE

Gene products (3): EPHX2, ALOX15, ALOX5

Small molecules: 9(10)-EpODE (HMDB10220), α-Linolenic acid (ChEBI 27432), 13-OxoOTrE, 15(16)-EpODE (HMDB10206), 13-HOTrE (PubChem-compound 10469728), 9-OxoOTrE (CAS 125559-74-2), 13-HpOTrE (CHEBI:145300), 9,10-DiHODE (HMDB10221), 9-HOTrE (PubChem-compound 10447175), 12,13-DiHODE (HMDB10201), 9,16-DiHOTrE, 9(S)-HpOTrE (CHEBI:60961), cytochrome P450 (CHEBI:38559), 15,16-DiHODE (HMDB10208), 12(13)-EpODE (PubChem-compound 16061061)

Literature for components:
- ALOX5: PMID 5003472
References:
- Gabbs M et al. (2015) Advances in Our Understanding of Oxylipins Derived from Dietary PUFAs. Adv Nutr. PMID 26374175
- Galliard T et al. (1971) Lipoxygenase from potato tubers. Partial purification and properties of an enzyme that specifically oxygenates the 9-position of linoleic acid. Biochem J. PMID 5003472